L-methionine biosynthesis via de novo pathway in Capnocytophaga canimorsus Cc5

Class: Amino-acid biosynthesis. Proteins placed by automatic annotation (unreviewed entries).

Sub-pathway: L-homoserine from L-aspartate
Step 1 of 3: aspartate kinase (EC 2.7.2.4). Genes: Ccan_13560 (F9YQ53)
  L-aspartate + ATP = 4-phospho-L-aspartate + ADP [RHEA:23776]
Step 1 of 3: aspartate kinase (EC 2.7.2.4); homoserine dehydrogenase (EC 1.1.1.3). Genes: Ccan_19520 (F9YTM3)
  L-aspartate + ATP = 4-phospho-L-aspartate + ADP [RHEA:23776]
  L-homoserine + NAD(+) = L-aspartate 4-semialdehyde + NADH + H(+) [RHEA:15757]
  L-homoserine + NADP(+) = L-aspartate 4-semialdehyde + NADPH + H(+) [RHEA:15761]
Step 2 of 3: aspartate-semialdehyde dehydrogenase (EC 1.2.1.11). Genes: asd (Ccan_04720, F9YS41)
  L-aspartate 4-semialdehyde + phosphate + NADP(+) = 4-phospho-L-aspartate + NADPH + H(+) [RHEA:24284]
